TCA cycle in Thiothrix nivea DSM 5205
Subsystem of EMBL GEMs Thiothrix nivea DSM 5205, a genome-scale metabolic model of Thiothrix nivea DSM 5205. It holds 3 reactions and 3 genes.
The model file names no subsystems; reactions are grouped by the subsystem or pathway that their identifiers have in BiGG, VMH, KEGG or MetaCyc, so a group may be only a fragment of its pathway.

1. Pyruvate carboxylase, EC 6.4.1.1
   ATP + Bicarbonate + Pyruvate -> ADP + H+ + Oxaloacetate + Phosphate  (cytosol)
   Genes: WP_002707336.1

2. Pyruvate dehydrogenase (dihydrolipoamide dehydrogenase) reversible, EC 1.8.1.4
   NAD+ + Dihydrolipoamide -> H+ + NADH + Lipoamide  (cytosol)
   Genes: WP_002706975.1

3. Oxoglutarate dehydrogenase (lipoamide), EC 1.2.4.2
   2-Oxoglutarate + H+ + Lipoamide <-> CO2 + S Succinyldihydrolipoamide  (cytosol)
   Genes: WP_002710752.1

Genes: WP_002710752.1, WP_002707336.1, WP_002706975.1